Oxidative phosphorylation - Cryptomeria japonica (Japanese cedar)
KEGG pathway cjf00190
Organism: Cryptomeria japonica (Japanese cedar) (Eukaryotes > Plants > other Seed plants > Cypress family)
Projected from a reference pathway through KEGG orthologs, so not all of it need apply to this organism.
Class: Metabolism > Energy metabolism

[Reactions]
- Ubiquinone + NADH + H+ => Ubiquinol + NAD+. Ubiquinone + NADH + H+ + 4 H+ <=> Ubiquinol + NAD+ + 4 H+ (R11945, EC 7.1.1.2). Catalysed by NADH-ubiquinone oxidoreductase chain 1: 131057905; NADH-ubiquinone oxidoreductase chain 3: 131066031; NADH dehydrogenase (ubiquinone) Fe-S protein 1: 131063570; NADH dehydrogenase (ubiquinone) Fe-S protein 3: 131051911; NADH dehydrogenase (ubiquinone) Fe-S protein 7: 131035082; NADH dehydrogenase (ubiquinone) Fe-S protein 8: 131069898; NADH dehydrogenase (ubiquinone) flavoprotein 1: 131064625; NADH dehydrogenase (ubiquinone) flavoprotein 2: 131030991; NAD(P)H-quinone oxidoreductase subunit 2: 131045759; NAD(P)H-quinone oxidoreductase subunit 3: ndhC (6166637); NAD(P)H-quinone oxidoreductase subunit 4L: ndhE (6166645); NAD(P)H-quinone oxidoreductase subunit 5: 131059413, ndhF (6166618); NAD(P)H-quinone oxidoreductase subunit 6: 131057495, ndhG (6166578); NAD(P)H-quinone oxidoreductase subunit H: 131031283, 131042537, 131062587, 131075277, 131875441, ndhH (6166553); NAD(P)H-quinone oxidoreductase subunit I: 131855833, 131859749; NAD(P)H-quinone oxidoreductase subunit J: ndhJ (6166569).

[Other genes on the map]
- 131029207: ubiquinol-cytochrome c reductase iron-sulfur subunit [K00411; EC 7.1.1.8]
- 131048810: cytochrome b-like [K00412]
- 131872333: cytochrome b-like [K00412]
- 131873263: cytochrome b-like [K00412]
- 131065376: ubiquinol-cytochrome c reductase cytochrome c1 subunit [K00413]
- 131041721: ubiquinol-cytochrome c reductase subunit 6 [K00416]
- 131073310: ubiquinol-cytochrome c reductase subunit 9 [K00419]
- 131051755: ATP synthase subunit a, chloroplastic-like [K02108]
- 131057489: ATP synthase subunit a, chloroplastic [K02108]
- 131077834: ATP synthase subunit a, chloroplastic-like [K02108]
- 131057496: ATP synthase subunit b, chloroplastic [K02109]
- atpB (6166590): ATP synthase CF1 beta subunit [K02112; EC 7.1.2.2, 7.2.2.1]
- 131047521: F-type H+-transporting ATPase subunit gamma [K02115]
- 131066027: ATP synthase subunit a [K02126]
- 131872708: ATP synthase subunit a-like [K02126]
- 131874894: ATP synthase subunit a-like [K02126]
- 131077506: F-type H+-transporting ATPase subunit c [K02128]
- 131056720: ATP synthase subunit alpha, mitochondrial-like [K02132]
- 131035183: F-type H+-transporting ATPase subunit beta [K02133; EC 7.1.2.2]
- 131051242: F-type H+-transporting ATPase subunit delta [K02134]
- 131070321: F-type H+-transporting ATPase subunit epsilon [K02135]
- 131077815: F-type H+-transporting ATPase subunit O [K02137]
- 131036322: F-type H+-transporting ATPase subunit d [K02138]
- 131063912: V-type H+-transporting ATPase subunit H [K02144]
- 131048485: V-type H+-transporting ATPase subunit A [K02145; EC 7.1.2.2]
- 131077312: V-type H+-transporting ATPase subunit d [K02146]
- 131036247: V-type H+-transporting ATPase subunit B [K02147]
- 131064887: V-type H+-transporting ATPase subunit C [K02148]
- 131026884: V-type proton ATPase subunit E-like [K02150]
- 131034415: V-type proton ATPase subunit E [K02150]
- 131075026: V-type H+-transporting ATPase subunit G [K02152]
- 131031031: V-type H+-transporting ATPase subunit e [K02153]
- 131077507: cytochrome c oxidase subunit 1 [K02256; EC 7.1.1.9]
- 131873590: cytochrome c oxidase subunit 1-like [K02256; EC 7.1.1.9]
- 131051122: heme o synthase [K02257; EC 2.5.1.141]
- 131053085: cytochrome c oxidase assembly protein subunit 11 [K02258]
- 131027992: heme a synthase [K02259; EC 1.17.99.9]
- 131029480: cytochrome c oxidase assembly protein subunit 17 [K02260]
- 131873219: cytochrome c oxidase subunit 3-like [K02262]
- 131056882: cytochrome c oxidase subunit 5b [K02265]
- 131071791: cytochrome c oxidase subunit 6a [K02266]
- 131063897: cytochrome c oxidase subunit 6b-3 [K02267]
- 131066242: NADH dehydrogenase (ubiquinone) Fe-S protein 4 [K03937]
- 131033309: NADH dehydrogenase (ubiquinone) Fe-S protein 5 [K03938]
- 131069376: NADH dehydrogenase (ubiquinone) Fe-S protein 6 [K03939]
- 131077851: NADH dehydrogenase (ubiquinone) 1 alpha subcomplex subunit 2 [K03946]
- 131069231: NADH dehydrogenase (ubiquinone) 1 alpha subcomplex subunit 5 [K03949]
- 131039138: NADH dehydrogenase (ubiquinone) 1 alpha subcomplex subunit 6 [K03950]
- 131075217: NADH dehydrogenase (ubiquinone) 1 alpha subcomplex subunit 9 [K03953]
- 131048688: acyl carrier protein 1, mitochondrial [K03955]
- 131859807: NADH dehydrogenase (ubiquinone) 1 beta subcomplex subunit 7 [K03963]
- 131044580: NADH dehydrogenase (ubiquinone) 1 beta subcomplex subunit 9 [K03965]
- 131048519: NADH dehydrogenase (ubiquinone) 1 beta subcomplex subunit 10 [K03966]
- 131067368: cytochrome c [K08738]
- 131064572: NADH dehydrogenase (ubiquinone) 1 alpha subcomplex subunit 12 [K11352]
- 131031619: NADH dehydrogenase (ubiquinone) 1 alpha subcomplex subunit 13 [K11353]

[Modules complete in this genome]
- NADH dehydrogenase (ubiquinone) Fe-S protein/flavoprotein complex, mitochondria (M00143)
- NAD(P)H:quinone oxidoreductase, chloroplasts and cyanobacteria (M00145)
- Cytochrome bc1 complex respiratory unit (M00151)
- F-type ATPase, prokaryotes and chloroplasts (M00157)
